Organism: Thraustotheca clavata. Proteins placed by automatic annotation (unreviewed entries).

Member. Genes: THRCLA_07831 (A0A1V9ZBT6)
  ATP + H2O = ADP + phosphate + H(+) [RHEA:13065]
Other members. Genes: THRCLA_06137 (A0A1V9ZQH6), THRCLA_06047 (A0A1V9ZQJ5)

Pathway: polypeptide chain elongation (protein biosynthesis) in Thraustotheca clavata.
